Pathway: Mycolic acid biosynthesis - Mycolicibacterium arabiense
KEGG pathway marz00074
Organism: Mycolicibacterium arabiense (Prokaryotes > Bacteria > Actinomycetota > Mycolicibacterium)
The steps and any description are KEGG's general ones. This genome's genes are matched to them by orthology.
Class: Metabolism > Lipid metabolism

[Mycolic acid biosynthesis, meromycolic acid + alpha-carboxyacyl-CoA + trehalose => TMM => TDM/mAGP/GMM (module M00887, complete in this genome)]
Step 1: Very-long-chain acyl-CoA => Very-long-chain alpha-carboxyacyl-CoA. ATP + Very-long-chain acyl-CoA + HCO3- <=> ADP + Orthophosphate + Very-long-chain alpha-carboxyacyl-CoA (R13256, EC 6.4.1.-). Catalysed by acetyl-CoA/propionyl-CoA/long-chain acyl-CoA carboxylase, biotin carboxylase, biotin carboxyl carrier protein: MARA_24700; long-chain acyl-CoA carboxylase carboxyl transferase subunit: MARA_44350; propionyl-CoA/long-chain acyl-CoA carboxylase carboxyl transferase subunit: MARA_24630; acyl-CoA carboxylase epsilon subunit: MARA_24640.
Step 2: New starting compound: Meromycolic acid => Meromycoloyl-[acp Pks13]. ATP + Meromycolic acid + Acyl-carrier protein <=> AMP + Diphosphate + Meromycoloyl-[acp Pks13] (R13274, EC 6.2.1.-). Catalysed by fatty acyl-AMP ligase FadD32: MARA_44330.
Step 3: Meromycoloyl-[acp Pks13] + Very-long-chain alpha-carboxyacyl-CoA + alpha,alpha-Trehalose => Trehalose mycolic-beta-ketoester. Meromycoloyl-[acp] + Very-long-chain alpha-carboxyacyl-CoA + alpha,alpha-Trehalose <=> Trehalose mycolic-beta-ketoester + CoA + CO2 + Acyl-carrier protein (R13275). Catalysed by polyketide synthase 13: MARA_44340.
Step 4: Trehalose mycolic-beta-ketoester => Trehalose monomycolate. Trehalose monomycolate + NADP+ <=> Trehalose mycolic-beta-ketoester + NADPH + H+ (R13276). Catalysed by mycolic acid reductase: MARA_58790.
Step 5: Trehalose monomycolate => Trehalose dimycolate. 2 Trehalose monomycolate <=> alpha,alpha-Trehalose + Trehalose dimycolate (R13277, EC 2.3.1.122). Catalysed by diacylglycerol O-acyltransferase / trehalose O-mycolyltransferase / mycolyltransferase Ag85: MARA_09370, fbpB (MARA_22660), fbpC_2 (MARA_30080), MARA_43160, MARA_55980.
Step 6: From the product of step 4: Trehalose monomycolate => mAGP. Trehalose monomycolate + AGP <=> alpha,alpha-Trehalose + mAGP (R13278, EC 2.3.1.-). Catalysed by diacylglycerol O-acyltransferase / trehalose O-mycolyltransferase / mycolyltransferase Ag85: MARA_09370, fbpB, fbpC_2, MARA_43160, MARA_55980.
Step 7: From the product of step 4: Trehalose monomycolate + D-Glucose => Glucose monomycolate. Trehalose monomycolate + D-Glucose <=> alpha,alpha-Trehalose + Glucose monomycolate (R13280, EC 2.3.1.-). Catalysed by diacylglycerol O-acyltransferase / trehalose O-mycolyltransferase / mycolyltransferase Ag85: MARA_09370, fbpB, fbpC_2, MARA_43160, MARA_55980.

[Meromycolic acid biosynthesis, initiation and elongation FAS II (KasA and KasB) (module M00886, partly present)]
Step 1: Acetyl-CoA => Malonyl-CoA. ATP + Acetyl-CoA + HCO3- <=> ADP + Orthophosphate + Malonyl-CoA (R00742, EC 6.4.1.2). Catalysed by acetyl-CoA/propionyl-CoA/long-chain acyl-CoA carboxylase, biotin carboxylase, biotin carboxyl carrier protein: MARA_24700; acetyl-CoA/propionyl-CoA carboxylase carboxyl transferase subunit: MARA_61330.
Step 2: Malonyl-CoA + Acyl-carrier protein => Malonyl-[acyl-carrier protein]. Malonyl-CoA + Acyl-carrier protein <=> CoA + Malonyl-[acyl-carrier protein] (R01626, EC 2.3.1.39, 2.3.1.-). Catalysed by [acyl-carrier-protein] S-malonyltransferase: MARA_28260, fabD (MARA_61370); fatty acid synthase, bacteria type: MARA_58700.
Step 3: Long-chain acyl-CoA + Malonyl-[acyl-carrier protein] => Long-chain 3-oxoacyl-[acyl-carrier protein]. Reaction R13257. No gene is listed for this step.
Step 4: From the product of step 2: Long-chain acyl-[acyl-carrier protein] + Malonyl-[acyl-carrier protein] => Long-chain 3-oxoacyl-[acyl-carrier protein]. Long-chain acyl-[acyl-carrier protein] + Malonyl-[acyl-carrier protein] <=> Long-chain 3-oxoacyl-[acyl-carrier protein] + CO2 + Acyl-carrier protein (R13258, EC 2.3.1.293). Catalysed by meromycolic acid 3-oxoacyl-[acyl-carrier protein] synthase I: MARA_52190, MARA_61350.
Step 5: Long-chain 3-oxoacyl-[acyl-carrier protein] => Long-chain (3R)-3-hydroxyacyl-[acyl-carrier protein]. Long-chain (3R)-3-hydroxyacyl-[acyl-carrier protein] + NADP+ <=> Long-chain 3-oxoacyl-[acyl-carrier protein] + NADPH + H+ (R13259, EC 1.1.1.-). Catalysed by meromycolic acid 3-oxoacyl-[acyl-carrier protein] reductase: fabG_4 (MARA_13240).
Step 6: Long-chain (3R)-3-hydroxyacyl-[acyl-carrier protein] => Long-chain trans-2-enoyl-[acyl-carrier protein]. Long-chain (3R)-3-hydroxyacyl-[acyl-carrier protein] <=> Long-chain trans-2-enoyl-[acyl-carrier protein] + H2O (R13260, EC 4.2.1.-). Catalysed by meromycolic acid (3R)-3-hydroxyacyl-[acyl-carrier protein] dehydratase HadA: MARA_28770; meromycolic acid (3R)-3-hydroxyacyl-[acyl-carrier protein] dehydratase HadB: MARA_28760; meromycolic acid (3R)-3-hydroxyacyl-[acyl-carrier protein] dehydratase HadAB: MARA_37900.
Step 7: Long-chain trans-2-enoyl-[acyl-carrier protein] => Long-chain acyl-[acyl-carrier protein]. Long-chain acyl-[acyl-carrier protein] + NAD+ <=> Long-chain trans-2-enoyl-[acyl-carrier protein] + NADH + H+ (R13261, EC 1.3.1.118). Catalysed by meromycolic acid enoyl-[acyl-carrier protein] reductase: inhA (MARA_13230).
Step 8: From the product of step 2: Very-long-chain acyl-[acyl-carrier protein] + Malonyl-[acyl-carrier protein] => Very-long-chain 3-oxoacyl-[acyl-carrier protein]. Very-long-chain acyl-[acyl-carrier protein] + Malonyl-[acyl-carrier protein] <=> Very-long-chain 3-oxoacyl-[acyl-carrier protein] + CO2 + Acyl-carrier protein (R13262, EC 2.3.1.293). Catalysed by meromycolic acid 3-oxoacyl-[acyl-carrier protein] synthase I: MARA_52190, MARA_61350.
Step 9: Very-long-chain 3-oxoacyl-[acyl-carrier protein] => Very-long-chain (3R)-3-hydroxyacyl-[acyl-carrier protein]. Very-long-chain (3R)-3-hydroxyacyl-[acyl-carrier protein] + NADP+ <=> Very-long-chain 3-oxoacyl-[acyl-carrier protein] + NADPH + H+ (R13263, EC 1.1.1.-). Catalysed by meromycolic acid 3-oxoacyl-[acyl-carrier protein] reductase: fabG_4.
Step 10: Very-long-chain (3R)-3-hydroxyacyl-[acyl-carrier protein] => Very-long-chain trans-2-enoyl-[acyl-carrier protein]. Very-long-chain (3R)-3-hydroxyacyl-[acyl-carrier protein] <=> Very-long-chain trans-2-enoyl-[acyl-carrier protein] + H2O (R13264, EC 4.2.1.-). Catalysed by meromycolic acid (3R)-3-hydroxyacyl-[acyl-carrier protein] dehydratase HadA: MARA_28770; meromycolic acid (3R)-3-hydroxyacyl-[acyl-carrier protein] dehydratase HadB: MARA_28760; meromycolic acid (3R)-3-hydroxyacyl-[acyl-carrier protein] dehydratase HadAB: MARA_37900.
Step 11: Very-long-chain trans-2-enoyl-[acyl-carrier protein] => Very-long-chain acyl-[acyl-carrier protein]. Very-long-chain acyl-[acyl-carrier protein] + NAD+ <=> Very-long-chain trans-2-enoyl-[acyl-carrier protein] + NADH + H+ (R13265, EC 1.3.1.118). Catalysed by meromycolic acid enoyl-[acyl-carrier protein] reductase: inhA.
Step 12: From the product of step 2: Ultra-long-chain mono-unsaturated acyl-[acyl-carrier protein] + Malonyl-[acyl-carrier protein] => Ultra-long-chain mono-unsaturated 3-oxo-fatty acyl-[acyl-carrier protein]. Ultra-long-chain mono-unsaturated acyl-[acyl-carrier protein] + Malonyl-[acyl-carrier protein] <=> Ultra-long-chain mono-unsaturated 3-oxo-fatty acyl-[acyl-carrier protein] + CO2 + Acyl-carrier protein (R13266, EC 2.3.1.293). Catalysed by meromycolic acid 3-oxoacyl-[acyl-carrier protein] synthase I: MARA_52190, MARA_61350.
Step 13: Ultra-long-chain mono-unsaturated 3-oxo-fatty acyl-[acyl-carrier protein] => Ultra-long-chain mono-unsaturated (3R)-3-hydroxyacyl-[acyl-carrier protein]. Ultra-long-chain mono-unsaturated (3R)-3-hydroxyacyl-[acyl-carrier protein] + NADP+ <=> Ultra-long-chain mono-unsaturated 3-oxo-fatty acyl-[acyl-carrier protein] + NADPH + H+ (R13267, EC 1.1.1.-). Catalysed by meromycolic acid 3-oxoacyl-[acyl-carrier protein] reductase: fabG_4.
Step 14: Ultra-long-chain mono-unsaturated (3R)-3-hydroxyacyl-[acyl-carrier protein] => Ultra-long-chain mono-unsaturated trans-2-enoyl-[acyl-carrier protein]. Ultra-long-chain mono-unsaturated (3R)-3-hydroxyacyl-[acyl-carrier protein] <=> Ultra-long-chain mono-unsaturated trans-2-enoyl-[acyl-carrier protein] + H2O (R13268, EC 4.2.1.-). Catalysed by meromycolic acid (3R)-3-hydroxyacyl-[acyl-carrier protein] dehydratase HadA: MARA_28770; meromycolic acid (3R)-3-hydroxyacyl-[acyl-carrier protein] dehydratase HadB: MARA_28760; meromycolic acid (3R)-3-hydroxyacyl-[acyl-carrier protein] dehydratase HadAB: MARA_37900.
Step 15: Ultra-long-chain mono-unsaturated trans-2-enoyl-[acyl-carrier protein] => Ultra-long-chain mono-unsaturated acyl-[acyl-carrier protein]. Ultra-long-chain mono-unsaturated acyl-[acyl-carrier protein] + NAD+ <=> Ultra-long-chain mono-unsaturated trans-2-enoyl-[acyl-carrier protein] + NADH + H+ (R13269, EC 1.3.1.118). Catalysed by meromycolic acid enoyl-[acyl-carrier protein] reductase: inhA.
Step 16: From the product of step 2: Ultra-long-chain di-unsaturated acyl-[acyl-carrier protein] + Malonyl-[acyl-carrier protein] => Ultra-long-chain di-unsaturated 3-oxo-fatty acyl-[acyl-carrier protein]. Ultra-long-chain di-unsaturated acyl-[acyl-carrier protein] + Malonyl-[acyl-carrier protein] <=> Ultra-long-chain di-unsaturated 3-oxo-fatty acyl-[acyl-carrier protein] + CO2 + Acyl-carrier protein (R13270, EC 2.3.1.294). Catalysed by meromycolic acid 3-oxoacyl-[acyl-carrier protein] synthase II: MARA_61340.
Step 17: Ultra-long-chain di-unsaturated 3-oxo-fatty acyl-[acyl-carrier protein] => Ultra-long-chain di-unsaturated (3R)-3-hydroxyacyl-[acyl-carrier protein]. Ultra-long-chain di-unsaturated (3R)-3-hydroxyacyl-[acyl-carrier protein] + NADP+ <=> Ultra-long-chain di-unsaturated 3-oxo-fatty acyl-[acyl-carrier protein] + NADPH + H+ (R13271, EC 1.1.1.-). Catalysed by meromycolic acid 3-oxoacyl-[acyl-carrier protein] reductase: fabG_4.
Step 18: Ultra-long-chain di-unsaturated (3R)-3-hydroxyacyl-[acyl-carrier protein] => Ultra-long-chain di-unsaturated trans-2-enoyl-[acyl-carrier protein]. Ultra-long-chain di-unsaturated (3R)-3-hydroxyacyl-[acyl-carrier protein] <=> Ultra-long-chain di-unsaturated trans-2-enoyl-[acyl-carrier protein] + H2O (R13272, EC 4.2.1.-). Catalysed by meromycolic acid (3R)-3-hydroxyacyl-[acyl-carrier protein] dehydratase HadB: MARA_28760; meromycolic acid (3R)-3-hydroxyacyl-[acyl-carrier protein] dehydratase HadC: MARA_28750; meromycolic acid (3R)-3-hydroxyacyl-[acyl-carrier protein] dehydratase HadD: MARA_31230.
Step 19: Ultra-long-chain di-unsaturated trans-2-enoyl-[acyl-carrier protein] => Ultra-long-chain di-unsaturated acyl-[acyl-carrier protein]. Ultra-long-chain di-unsaturated acyl-[acyl-carrier protein] + NAD+ <=> Ultra-long-chain di-unsaturated trans-2-enoyl-[acyl-carrier protein] + NADH + H+ (R13273, EC 1.3.1.118). Catalysed by meromycolic acid enoyl-[acyl-carrier protein] reductase: inhA.

[Further reactions]
  Trehalose dimycolate => Mycolic acid. Trehalose dimycolate + H2O <=> Mycolic acid + Trehalose monomycolate (R13279). Catalysed by trehalose dimycolate hydrolase: MARA_27060.
  Apo-[acyl-carrier protein] => Acyl-carrier protein. CoA + Apo-[acyl-carrier protein] <=> Adenosine 3',5'-bisphosphate + Acyl-carrier protein (R01625, EC 2.7.8.7). Catalysed by holo-[acyl-carrier protein] synthase: acpS_1 (MARA_48090), acpS_2 (MARA_58710); enterobactin synthetase component D / holo-[acyl-carrier protein] synthase: MARA_17300.

[Other genes on the map]
  MARA_22100: acyl carrier protein [K02078]
  acpM (MARA_61360): meromycolate extension acyl carrier protein [K02078]
  MARA_05830: putative fatty acid desaturase [K03921; EC 1.14.19.2, 1.14.19.11, 1.14.19.26]
  MARA_49930: acyl-ACP desaturase [K03921; EC 1.14.19.2, 1.14.19.11, 1.14.19.26]
  MARA_54200: acyl-ACP desaturase [K03922; EC 1.14.19.2, 1.14.19.-]
  mmaA4 (MARA_28370): hydroxymycolate synthase MmaA4 [K26592]
  MARA_28350: cyclopropane-fatty-acyl-phospholipid synthase [K26595]

[Modules complete in this genome]
  Mycolic acid biosynthesis, meromycolic acid + alpha-carboxyacyl-CoA + trehalose => TMM => TDM/mAGP/GMM (M00887)
